A KEGG organism pathway
Organism: Rhizobiales bacterium NRL2 (Prokaryotes > Bacteria > Alphaproteobacteria > unclassified Rhizobiales)
Genes are placed on KEGG's reference pathway by orthology. The organism may not use every step.

Reactions:
3-Cyano-L-alanine => gamma-Glutamyl-beta-cyanoalanine. 3-Cyano-L-alanine + L-Glutamate <=> gamma-Glutamyl-beta-cyanoalanine + H2O (R03970, EC 2.3.2.2). Catalysed by gamma-glutamyltranspeptidase / glutathione hydrolase: TEF_05690, TEF_07670, TEF_17105.
3-Aminopropiononitrile => gamma-Glutamyl-beta-aminopropiononitrile. 3-Aminopropiononitrile + L-Glutamate <=> gamma-Glutamyl-beta-aminopropiononitrile + H2O (R03971, EC 2.3.2.2). Catalysed by gamma-glutamyltranspeptidase / glutathione hydrolase: TEF_05690, TEF_07670, TEF_17105.
Glycine <=> L-Serine. 5,10-Methylenetetrahydrofolate + Glycine + H2O <=> Tetrahydrofolate + L-Serine (R00945, EC 2.1.2.1). Catalysed by glycine hydroxymethyltransferase: glyA (TEF_07740).

The pathway described above: Cyanoamino acid metabolism - Rhizobiales bacterium NRL2
KEGG pathway rbm00460
Class: Metabolism > Metabolism of other amino acids
